One subsystem of EMBL GEMs Acinetobacter marinus ANC 3699, a genome-scale metabolic model of Acinetobacter marinus ANC 3699: 26 reactions and 49 genes.
The model file names no subsystems; reactions are grouped by the subsystem or pathway that their identifiers have in BiGG, VMH, KEGG or MetaCyc, so a group may be only a fragment of its pathway.

1. ATP synthase (four protons for one ATP) (periplasm), EC 3.6.3.14
   ADP [cytosol] + Phosphate [cytosol] + 4 H+ [periplasm] → ATP [cytosol] + 3 H+ [cytosol] + H2O [cytosol]
   Genes: WP_016654735.1 and WP_092619788.1 and WP_092619791.1 and WP_092619794.1 and WP_092619797.1 and WP_092619800.1 and WP_092619802.1 and WP_092619805.1

2. Cytochrome oxidase bd (ubiquinol-8: 2 protons)
   2 H+ [cytosol] + 0.5 O2 [cytosol] + Ubiquinol-8 [cytosol] → H2O [cytosol] + Ubiquinone-8 [cytosol] + 2 H+ [extracellular space]
   Genes: WP_092616515.1 and WP_092616518.1

3. Cytochrome oxidase bd (ubiquinol-8: 2 protons) (periplasm)
   2 H+ [cytosol] + 0.5 O2 [cytosol] + Ubiquinol-8 [cytosol] → H2O [cytosol] + Ubiquinone-8 [cytosol] + 2 H+ [periplasm]
   Genes: WP_092616515.1 and WP_092616518.1

4. Cytochrome oxidase bo3 (ubiquinol-8: 2.5 protons)
   2.5 H+ [cytosol] + 0.5 O2 [cytosol] + Ubiquinol-8 [cytosol] → H2O [cytosol] + Ubiquinone-8 [cytosol] + 2.5 H+ [extracellular space]
   Genes: WP_092615210.1 and WP_092615213.1 and WP_092615216.1 and WP_092615219.1

5. Cytochrome oxidase bo3 (ubiquinol-8: 4 protons) (periplasm)
   4 H+ [cytosol] + 0.5 O2 [cytosol] + Ubiquinol-8 [cytosol] → H2O [cytosol] + Ubiquinone-8 [cytosol] + 4 H+ [periplasm]
   Genes: WP_092615210.1 and WP_092615213.1 and WP_092615216.1 and WP_092615219.1

6. Glucose dehydrogenase (ubiquinone-8 as acceptor)
   Ubiquinone-8 [cytosol] + D-Glucose [extracellular space] + H2O [extracellular space] → Ubiquinol-8 [cytosol] + D-Gluconate [extracellular space] + H+ [extracellular space]
   Genes: WP_092619383.1

7. Glucose dehydrogenase (ubiquinone-8 as acceptor) (periplasm)
   Ubiquinone-8 [cytosol] + D-Glucose [periplasm] + H2O [periplasm] → Ubiquinol-8 [cytosol] + D-Gluconate [periplasm] + H+ [periplasm]
   Genes: WP_092619383.1 or WP_092620045.1

8. D-lactate dehydrogenase
   D-Lactate + Ubiquinone-8 → Pyruvate + Ubiquinol-8  (cytosol)
   Genes: WP_092615757.1

9. L-Lactate dehydrogenase (ubiquinone), EC 1.1.2.3
   L-Lactate + Ubiquinone-8 → Pyruvate + Ubiquinol-8  (cytosol)
   Genes: WP_092615760.1

10. NADH dehydrogenase (ubiquinone-8 & 3 protons) (periplasm), EC 1.6.5.3
   4 H+ [cytosol] + NADH [cytosol] + Ubiquinone-8 [cytosol] → NAD+ [cytosol] + Ubiquinol-8 [cytosol] + 3 H+ [periplasm]
   Genes: WP_092620336.1 and WP_092620339.1 and WP_092620342.1 and WP_092620345.1 and WP_092620348.1 and WP_092620351.1 and WP_092620353.1 and WP_092620356.1 and WP_092620359.1 and WP_092620362.1 and WP_092620365.1 and WP_092620428.1 and WP_092620431.1

11. NADH dehydrogenase (demethylmenaquinone-8 & 3 protons) (periplasm), EC 1.6.5.3
   2-Demethylmenaquinone 8 [cytosol] + 4 H+ [cytosol] + NADH [cytosol] → 2-Demethylmenaquinol 8 [cytosol] + NAD+ [cytosol] + 3 H+ [periplasm]
   Genes: WP_092620336.1 and WP_092620339.1 and WP_092620342.1 and WP_092620345.1 and WP_092620348.1 and WP_092620351.1 and WP_092620353.1 and WP_092620356.1 and WP_092620359.1 and WP_092620362.1 and WP_092620365.1 and WP_092620428.1 and WP_092620431.1

12. NADH dehydrogenase (ubiquinone-8 )
   H+ + NADH + Ubiquinone-8 → NAD+ + Ubiquinol-8  (cytosol)
   Genes: WP_092615429.1

13. NADPH Quinone Reductase (Ubiquinone-8)
   H+ + NADPH + Ubiquinone-8 → NADP+ + Ubiquinol-8  (cytosol)
   Genes: WP_092614942.1 or WP_092619768.1

14. NAD transhydrogenase, EC 1.6.1.3
   NAD+ + NADPH → NADH + NADP+  (cytosol)
   Genes: WP_092614646.1 or (WP_092619075.1 and WP_092619081.1)

15. QRr
   H+ + NADPH + Ubiquinone → NADP+ + Ubiquinol  (cytosol)
   Genes: WP_092614680.1

16. Succinate dehydrogenase (irreversible)
   Ubiquinone-8 + Succinate → Fumarate + Ubiquinol-8  (cytosol)
   Genes: WP_092615441.1 and WP_092615444.1 and WP_092615447.1 and WP_092616040.1

17. NAD(P) transhydrogenase, EC 1.6.1.1
   NADH [cytosol] + NADP+ [cytosol] + 2 H+ [extracellular space] → 2 H+ [cytosol] + NAD+ [cytosol] + NADPH [cytosol]
   Genes: WP_092619075.1 and WP_092619081.1

18. NAD(P) transhydrogenase (periplasm), EC 1.6.1.1
   NADH [cytosol] + NADP+ [cytosol] + 2 H+ [periplasm] → 2 H+ [cytosol] + NAD+ [cytosol] + NADPH [cytosol]
   Genes: WP_092619075.1 and WP_092619081.1

19. Thioredoxin reductase (NADPH), EC 1.8.1.9
   H+ + NADPH + Oxidized thioredoxin → NADP+ + Reduced thioredoxin  (cytosol)
   Genes: WP_092615103.1 or WP_092615285.1 or WP_092616999.1 or WP_092617782.1 or WP_092621673.1 or (WP_092615103.1 and WP_092616999.1) or (WP_092615103.1 and WP_092618257.1)

20. Cytochrome oxidase bd (menaquinol-8: 2 protons) (periplasm)
   2 H+ [cytosol] + Menaquinol 8 [cytosol] + 0.5 O2 [cytosol] → H2O [cytosol] + Menaquinone 8 [cytosol] + 2 H+ [periplasm]
   Genes: WP_092616515.1 and WP_092616518.1

21. L-Lactate dehydrogenase (menaquinone), EC 1.1.2.3
   L-Lactate + Menaquinone 8 → Menaquinol 8 + Pyruvate  (cytosol)
   Genes: WP_092615760.1

22. Dimethyl sulfoxide reductase (Menaquinol 8) (periplasm)
   Menaquinol 8 [cytosol] + Dimethyl sulfoxide [periplasm] → Menaquinone 8 [cytosol] + Dimethyl sulfide [periplasm] + H2O [periplasm]

23. NADH dehydrogenase (menaquinone-8 & 0 protons)
   H+ + Menaquinone 8 + NADH → Menaquinol 8 + NAD+  (cytosol)
   Genes: WP_092616585.1

24. Trimethylamine N-oxide reductase (menaquinol 8) (periplasm)
   Menaquinol 8 [cytosol] + H+ [periplasm] + Trimethylamine N-oxide [periplasm] → Menaquinone 8 [cytosol] + H2O [periplasm] + Trimethylamine [periplasm]

25. NADH dehydrogenase (menaquinone-8 & 3 protons) (periplasm), EC 1.6.5.3
   4 H+ [cytosol] + Menaquinone 8 [cytosol] + NADH [cytosol] → Menaquinol 8 [cytosol] + NAD+ [cytosol] + 3 H+ [periplasm]
   Genes: WP_092620336.1 and WP_092620339.1 and WP_092620342.1 and WP_092620345.1 and WP_092620348.1 and WP_092620351.1 and WP_092620353.1 and WP_092620356.1 and WP_092620359.1 and WP_092620362.1 and WP_092620365.1 and WP_092620428.1 and WP_092620431.1

26. NADPH Quinone Reductase (Menaquinone-8)
   H+ + Menaquinone 8 + NADPH → Menaquinol 8 + NADP+  (cytosol)
   Genes: WP_092616585.1

Subsystem: Oxidative Phosphorylation